MapMan bin: Vesicle trafficking > post-Golgi trafficking > vesicle tethering > Golgin-mediated tethering > golgin (CASP)
Species: Asparagus officinalis
Database: MapMan bin assignment (PLAZA 5.0)
Identifier: 22.3.4.10.2
Parent bin: Vesicle trafficking > post-Golgi trafficking > vesicle tethering > Golgin-mediated tethering

Genes assigned to this bin (1):
- evm.TU.AsparagusV1_07.3570.V1.1
